Pathway: Nicotinate and nicotinamide metabolism - Dyella caseinilytica
KEGG pathway dcs00760
Organism: Dyella caseinilytica (Prokaryotes > Bacteria > other Gammaproteobacteria > Dyella)
The steps and any description are KEGG's general ones. This genome's genes are matched to them by orthology.
Class: Metabolism > Metabolism of cofactors and vitamins

## NAD biosynthesis, aspartate => quinolinate => NAD (module M00115, partly present)
Step 1: L-Aspartate => Iminoaspartate. L-Aspartate + NAD+ <=> Iminoaspartate + NADH + H+ (R07410, EC 1.4.1.21). Catalysed by aspartate dehydrogenase: ISN74_17275. Alternatively: L-Aspartate + NADP+ <=> Iminoaspartate + NADPH + H+ (R07407, EC 1.4.1.21). Catalysed by aspartate dehydrogenase: ISN74_17275.
Step 2: Iminoaspartate => Quinolinate. Reaction R04292. No gene is listed for this step.
Step 3: Quinolinate => Nicotinate D-ribonucleotide. Nicotinate D-ribonucleotide + Diphosphate + CO2 <=> Quinolinate + 5-Phospho-alpha-D-ribose 1-diphosphate (R03348, EC 2.4.2.19). Catalysed by nicotinate-nucleotide pyrophosphorylase (carboxylating): nadC (ISN74_03320).
Step 4: Nicotinate D-ribonucleotide <=> Deamino-NAD+. ATP + Nicotinate D-ribonucleotide <=> Diphosphate + Deamino-NAD+ (R03005, EC 2.7.7.18). Catalysed by nicotinate-nucleotide adenylyltransferase: nadD (ISN74_04480).
Step 5: Deamino-NAD+ => NAD+. ATP + Deamino-NAD+ + L-Glutamine + H2O <=> AMP + Diphosphate + NAD+ + L-Glutamate (R00257, EC 6.3.5.1). Catalysed by NAD+ synthase (glutamine-hydrolysing): ISN74_02840.

## Further reactions
- Succinate semialdehyde => Succinate. Succinate semialdehyde + NAD+ + H2O <=> Succinate + NADH + H+ (R00713, EC 1.2.1.16). Catalysed by succinate-semialdehyde dehydrogenase / glutarate-semialdehyde dehydrogenase: ISN74_16135.
- Succinate semialdehyde => Succinate. Succinate semialdehyde + NADP+ + H2O <=> Succinate + NADPH + H+ (R00714, EC 1.2.1.16, 1.2.1.79). Catalysed by succinate-semialdehyde dehydrogenase / glutarate-semialdehyde dehydrogenase: ISN74_16135.
- Nicotinate D-ribonucleotide <=> Nicotinate. Nicotinate D-ribonucleotide + Diphosphate + ADP + Orthophosphate <=> Nicotinate + 5-Phospho-alpha-D-ribose 1-diphosphate + ATP + H2O + H+ (R01724, EC 6.3.4.21). Catalysed by nicotinate phosphoribosyltransferase: pncB (ISN74_13405).
- Nicotinate D-ribonucleotide => Nicotinate D-ribonucleoside. Nicotinate D-ribonucleotide + H2O <=> Nicotinate D-ribonucleoside + Orthophosphate (R03346, EC 3.1.3.5). Catalysed by 5'-nucleotidase: ISN74_12495; 5'/3'-nucleotidase: surE (ISN74_10850).
- Deamino-NAD+ => Nicotinate D-ribonucleotide. Deamino-NAD+ + H2O <=> AMP + Nicotinate D-ribonucleotide (R03004, EC 3.6.1.22, 3.6.1.9). Catalysed by NAD+ diphosphatase: nudC (ISN74_19195); nucleoside triphosphate diphosphatase: mazG (ISN74_03930).
- Nicotinamide => Nicotinate. Nicotinamide + H2O <=> Nicotinate + Ammonia (R01268, EC 3.5.1.19). Catalysed by nicotinamidase/pyrazinamidase: pncA (ISN74_16345).
- NAD+ => Nicotinamide D-ribonucleotide. NAD+ + H2O <=> AMP + Nicotinamide D-ribonucleotide (R00103, EC 3.6.1.22, 3.6.1.9). Catalysed by NAD+ diphosphatase: nudC; nucleoside triphosphate diphosphatase: mazG.
- Nicotinamide D-ribonucleotide <=> NAD+. ATP + Nicotinamide D-ribonucleotide <=> Diphosphate + NAD+ (R00137, EC 2.7.7.18). Catalysed by nicotinate-nucleotide adenylyltransferase: nadD.
- NAD+ => NADP+. ATP + NAD+ <=> ADP + NADP+ (R00104, EC 2.7.1.23). Catalysed by NAD+ kinase: ISN74_12500.
- NAD+ <=> NADP+. NADPH + NAD+ + H+ <=> NADP+ + NADH + H+ (R13176, EC 7.1.1.1). Catalysed by proton-translocating NAD(P)+ transhydrogenase subunit alpha: ISN74_14655, ISN74_14675; proton-translocating NAD(P)+ transhydrogenase subunit beta: ISN74_14650.
- Nicotinamide D-ribonucleotide => Nicotinate D-ribonucleotide. Nicotinamide D-ribonucleotide + H2O <=> Nicotinate D-ribonucleotide + Ammonia (R02322, EC 3.5.1.42). Catalysed by nicotinamide-nucleotide amidase: ISN74_13245.
- Nicotinamide D-ribonucleotide => Nicotinamide-beta-riboside. Nicotinamide D-ribonucleotide + H2O <=> Nicotinamide-beta-riboside + Orthophosphate (R02323, EC 3.1.3.5). Catalysed by 5'-nucleotidase: ISN74_12495; 5'/3'-nucleotidase: surE.
